Pathway: Galactose metabolism - Tessaracoccus aquimaris
KEGG pathway tes00052
Organism: Tessaracoccus aquimaris (Prokaryotes > Bacteria > Actinomycetota > Tessaracoccus)
Projected from a reference pathway through KEGG orthologs, so not all of it need apply to this organism.
Class: Metabolism > Carbohydrate metabolism

## Galactose degradation, Leloir pathway, galactose => alpha-D-glucose-1P (module M00632, partly present)
1) D-Galactose <=> alpha-D-Galactose (R10619, EC 5.1.3.3). Catalysed by aldose 1-epimerase: BW730_03470.
2) alpha-D-Galactose => alpha-D-Galactose 1-phosphate. ATP + alpha-D-Galactose <=> ADP + alpha-D-Galactose 1-phosphate (R01092, EC 2.7.1.6). Catalysed by galactokinase: BW730_01190, BW730_06725.
3) alpha-D-Galactose 1-phosphate + UDP-glucose <=> UDP-alpha-D-galactose + D-Glucose 1-phosphate. Reaction R00955. No gene is listed for this step.
4) UDP-alpha-D-galactose <=> UDP-glucose. UDP-glucose <=> UDP-alpha-D-galactose (R00291, EC 5.1.3.2). Catalysed by UDP-glucose 4-epimerase: BW730_14935.

## Further reactions
  D-Tagatose 6-phosphate <=> D-Tagatose 1,6-bisphosphate. D-Tagatose 6-phosphate + ATP <=> D-Tagatose 1,6-bisphosphate + ADP (R03236, EC 2.7.1.11). Catalysed by ATP-dependent phosphofructokinase / diphosphate-dependent phosphofructokinase: BW730_17190.
  D-Tagatose 1,6-bisphosphate <=> Glycerone phosphate + D-Glyceraldehyde 3-phosphate (R01069, EC 4.1.2.40). Catalysed by tagatose 1,6-diphosphate aldolase GatY/KbaY: BW730_06840.
  D-Galactose <=> D-Tagatose (R13545, EC 5.3.1.4). Catalysed by L-arabinose isomerase: BW730_04425.
  Lactose => alpha-D-Glucose + D-Galactose. Lactose + H2O <=> alpha-D-Glucose + D-Galactose (R01678, EC 3.2.1.23). Catalysed by beta-galactosidase: BW730_07970, BW730_09005.
  alpha-D-Glucose <=> alpha-D-Glucose 6-phosphate. ATP + alpha-D-Glucose <=> ADP + alpha-D-Glucose 6-phosphate (R01786, EC 2.7.1.2). Catalysed by glucokinase: BW730_10565, BW730_17070.
  Galactan => D-Galactose. Galactan + H2O <=> D-Galactose + Galactan (R01105, EC 3.2.1.23). Catalysed by beta-galactosidase: BW730_07970, BW730_09005; beta-galactosidase: BW730_14435.
  alpha-D-Galactosyl-(1->3)-1D-myo-inositol <=> D-Galactose + myo-Inositol. alpha-D-Galactosyl-(1->3)-1D-myo-inositol + H2O <=> myo-Inositol + D-Galactose (R01194, EC 3.2.1.22). Catalysed by alpha-galactosidase: BW730_13565.
  Raffinose => Sucrose. Raffinose + H2O <=> D-Galactose + Sucrose (R01103, EC 3.2.1.22). Catalysed by alpha-galactosidase: BW730_13565.
  Sucrose => D-Glucose + D-Fructose. Sucrose + H2O <=> D-Fructose + D-Glucose (R00801, EC 3.2.1.10, 3.2.1.20). Catalysed by oligo-1,6-glucosidase: BW730_03505; alpha-glucosidase: BW730_00675, BW730_08920.
  Melibiose => D-Galactose + D-Glucose. Melibiose + H2O <=> D-Galactose + D-Glucose (R01101, EC 3.2.1.22). Catalysed by alpha-galactosidase: BW730_13565.
  Stachyose => D-Galactose + Raffinose. Stachyose + H2O <=> Raffinose + D-Galactose (R03634, EC 3.2.1.22). Catalysed by alpha-galactosidase: BW730_13565.
  D-Gal alpha 1->6D-Gal alpha 1->6D-Glucose => Melibiose + D-Galactose. D-Gal alpha 1->6D-Gal alpha 1->6D-Glucose + H2O <=> D-Galactose + Melibiose (R05549, EC 3.2.1.22). Catalysed by alpha-galactosidase: BW730_13565.
  D-Glucose 1-phosphate <=> UDP-glucose. UTP + D-Glucose 1-phosphate <=> Diphosphate + UDP-glucose (R00289, EC 2.7.7.9). Catalysed by UTP--glucose-1-phosphate uridylyltransferase: BW730_11515.
  D-Glucose 1-phosphate <=> alpha-D-Glucose 6-phosphate (R00959, EC 5.4.2.2). Catalysed by phosphoglucomutase: BW730_06530.
  3-beta-D-Galactosyl-sn-glycerol <=> Glycerol + D-Galactose. 3-beta-D-Galactosyl-sn-glycerol + H2O <=> D-Galactose + Glycerol (R01104, EC 3.2.1.22). Catalysed by alpha-galactosidase: BW730_13565.
  Epimelibiose <=> D-Mannose + D-Galactose. Epimelibiose + H2O <=> D-Mannose + D-Galactose (R01329, EC 3.2.1.22). Catalysed by alpha-galactosidase: BW730_13565.
  Melibiitol <=> D-Sorbitol + D-Galactose. Melibiitol + H2O <=> D-Sorbitol + D-Galactose (R02926, EC 3.2.1.22). Catalysed by alpha-galactosidase: BW730_13565.
